Organism: Kangiella koreensis DSM 16069, genome GCF_000024085.1 (Gammaproteobacteria); 3 of 7 orthologous groups of one pathway present.

- RidA, Enamine deaminase RidA (COG0251; EC 3.5.99.10): KKOR_RS01880 (WP_012800316.1, 140 aa), KKOR_RS12180 (WP_015781440.1, 128 aa)
  (1) 2-iminobutanoate + H2O = 2-oxobutanoate + NH4(+). (2) 2-iminopropanoate + H2O = pyruvate + NH4(+)
- NfnB, Malonic semialdehyde reductase (COG0778; EC 1.1.1.298): KKOR_RS07780 (WP_012801479.1, 183 aa), KKOR_RS10410 (WP_015781086.1, 200 aa)
  3-hydroxypropanoate + NADP(+) = 3-oxopropanoate + NADPH + H(+)
- YdfG, 3-hydroxy acid dehydrogenase (COG4221; 1.1.1.298;EC 1.1.1.381): KKOR_RS12215 (WP_015781447.1, 260 aa)
  3-hydroxypropanoate + NADP(+) = 3-oxopropanoate + NADPH + H(+); L-allo-threonine + NADP(+) = aminoacetone + CO2 + NADPH
Not found in this genome: SsuD (COG2141), PncA (COG1335), RutF (COG1853), UraA (COG2233)

Pathway or system: Pyrimidine degradation.
